Phosphotransferase system (PTS) - Brucella abortus 2308
KEGG pathway bmf02060
Organism: Brucella abortus 2308 (Prokaryotes > Bacteria > Alphaproteobacteria > Brucella)
The steps and any description are KEGG's general ones. This genome's genes are matched to them by orthology.
Class: Environmental Information Processing > Membrane transport

The phosphoenolpyruvate (PEP)-dependent phosphotransferase system (PTS) is a major mechanism used by bacteria for uptake of carbohydrates, particularly hexoses, hexitols, and disaccharides, where the source of energy is from PEP. The PTS consists of two general components, enzyme I (EI) and histidine phosphocarrier protein (HPr), and of membrane-bound sugar specific permeases (enzymes II). Each enzyme II (EII) complex consists of one or two hydrophobic integral membrane domains (domains C and D) and two hydrophilic domains (domains A and B). EII complexes may exist as distinct proteins or as a single multidomain protein. The PTS catalyzes the uptake of carbohydrates and their conversion into their respective phosphoesters during transport. There are four successive phosphoryl transfers in the PTS. Initial autophosphorylation of EI, using PEP as a substrate, is followed by transfer of the phosphoryl group from EI to HPr. EIIA catalyzes the self-phosphoryl transfer from HPr after which the phosphoryl group is transferred to histidine or cysteine residues of EIIB. The sugar is transported through the membrane-bound EIIC and is phosphorylated by the appropriate sugar-specific EIIB.

[Interactions and regulation (reference wiring, genes placed by orthology)]
  ptsH activates BAB1_2096 [manXa] by phosphorylation.
  BAB1_2096 [manXa] is linked to D-Mannose 6-phosphate (relation type not given).
  D-Mannose is linked to BAB1_2096 [manXa] (relation type not given).
  Nitrogen is linked to BAB1_0160 [ptsN] (relation type not given).

[Genes]
  ptsH (BAB1_2097): Phosphocarrier HPr protein:Histidine phosphorylation site in HPr protein [K02784]
  BAB1_2096: PTS system fructose subfamily IIA component [K02793; EC 2.7.1.191]
  ptsP (BAB1_1873): PEP-utilizing enzyme:Beta tubulin:GAF domain:Phosphoenolpyruvate-protein phosphotransferase [K08484; EC 2.7.3.9]
  BAB1_0160: Phosphoenolpyruvate-dependent sugar phosphotransferase system, EIIA 2:PTS IIA-like nitrogen-regulatory protein PtsN [K02806; EC 2.7.1.-]
